Organism: Epidermidibacterium keratini. Proteins placed by automatic annotation (unreviewed entries).

Member: UDP-glucose 4-epimerase (EC 5.1.3.2). Genes: galE (EK0264_14975, A0A7L4YTQ0)
  UDP-alpha-D-glucose = UDP-alpha-D-galactose [RHEA:22168]

Pathway: galactose metabolism (carbohydrate metabolism) in Epidermidibacterium keratini.
